Organism: Crypturellus undulatus. Proteins placed by automatic annotation (unreviewed entries).

Sub-pathway: acetoacetate from (S)-3-hydroxy-3-methylglutaryl-CoA
Step 1 of 1: hydroxymethylglutaryl-CoA lyase (EC 4.1.3.4). Genes: Hmgcll1 (CRYUND_R10220, A0A7K4L3S0)
  (3S)-3-hydroxy-3-methylglutaryl-CoA = acetoacetate + acetyl-CoA [RHEA:24404]

Pathway: (S)-3-hydroxy-3-methylglutaryl-CoA degradation (metabolic intermediate metabolism) in Crypturellus undulatus.
